Organism: Prasinoderma coloniale
Source: MapMan bin assignment (PLAZA 5.0)

Lipocalin (1):
PRCOL_00005879

Protein (1):
PRCOL_00004483

MapMan bin: Photosynthesis > photophosphorylation > photosystem II > photosynthetic acclimation > non-photochemical quenching (NPQ) > qH-type antenna quenching
Identifier: 1.1.1.5.3.2
Parent bin: Photosynthesis > photophosphorylation > photosystem II > photosynthetic acclimation > non-photochemical quenching (NPQ)
Child terms with annotated genes: Photosynthesis > photophosphorylation > photosystem II > photosynthetic acclimation > non-photochemical quenching (NPQ) > qH-type antenna quenching > NPQ-regulatory lipocalin (LCNP) (1); Photosynthesis > photophosphorylation > photosystem II > photosynthetic acclimation > non-photochemical quenching (NPQ) > qH-type antenna quenching > NPQ-regulatory protein (ROQH1) (1)
